One subsystem of Zygosaccharomyces_rouxii (Yeast-Species-GEMs, models), a genome-scale metabolic model of Zygosaccharomyces rouxii: 47 reactions and 41 genes.

- (R)-lactate [cytoplasm] + 2 ferricytochrome c [mitochondrion] => 2 ferrocytochrome c [mitochondrion] + pyruvate [cytoplasm]. (R)-lactate:ferricytochrome-c 2-oxidoreductase (EC 1.1.2.4, 1.1.99.-), encoded by (DLD1 and CYC7) or (DLD1 and CYC1) or (CYC7 and DLD3) or (DLD3 and CYC1). KEGG R00197; MetaNetX MNXR106428.
- ATP + bicarbonate + pyruvate => ADP + H+ + oxaloacetate + phosphate in the cytoplasm. pyruvate carboxylase (EC 6.4.1.1), encoded by ZYRO0C04818g or PYC1. KEGG R00344; MetaNetX MNXR102391.
- (S)-malate + NAD <=> H+ + NADH + oxaloacetate in the cytoplasm. malate dehydrogenase, cytoplasmic (EC 1.1.1.37), encoded by MDH2. KEGG R00342; MetaNetX MNXR101439.
- ATP + oxaloacetate => ADP + CO2 + phosphoenolpyruvate in the cytoplasm. phosphoenolpyruvate carboxykinase (EC 4.1.1.49), encoded by PCK1. KEGG R00341; MetaNetX MNXR103099.
- ADP + H+ + phosphoenolpyruvate => ATP + pyruvate in the cytoplasm. pyruvate kinase (EC 2.7.1.40), encoded by CDC19 or PYK2. KEGG R00200; MetaNetX MNXR103371.
- (S)-lactate [cytoplasm] + 2 ferricytochrome c [mitochondrion] => 2 ferrocytochrome c [mitochondrion] + pyruvate [cytoplasm]. (S)-lactate:ferricytochrome-c 2-oxidoreductase (EC 1.1.2.3), encoded by (CYC7 and CYB2) or (CYC1 and CYB2). KEGG R00196; MetaNetX MNXR106427.
- acetate + ATP + CoA => acetyl-CoA + AMP + diphosphate in the nucleus. acetyl-CoA synthetase nuclear (EC 6.2.1.1), encoded by ACS2. KEGG R00235; MetaNetX MNXR95413.
- 2-oxoglutarate + acetyl-CoA + H2O => CoA + H+ + homocitrate in the nucleus. homocitrate synthase (EC 2.3.3.14), encoded by LYS21 or LYS20. KEGG R00271; MetaNetX MNXR106445.
- acetaldehyde + H2O + NAD => acetate + 2 H+ + NADH in the mitochondrion. aldehyde dehydrogenase (acetylaldehyde, NAD) (EC 1.2.1.5), encoded by ALD4. KEGG R00710; MetaNetX MNXR95749.
- acetate + ATP + CoA => acetyl-CoA + AMP + diphosphate in the mitochondrion. acetyl-CoA synthetase (EC 6.2.1.1), encoded by ACS1. KEGG R00235; MetaNetX MNXR95413.
- 3-methyl-2-oxobutanoate + acetyl-CoA + H2O => 2-isopropylmalate + CoA + H+ in the mitochondrion. 2-isopropylmalate synthase (EC 2.3.3.13), encoded by LEU4. KEGG R01213; MetaNetX MNXR100879.
- 2 acetyl-CoA <=> acetoacetyl-CoA + CoA in the mitochondrion. acetyl-CoA C-acetyltransferase (EC 2.3.1.9), encoded by ERG10. MetaNetX MNXR95194.
- acetyl-CoA + ATP + bicarbonate => ADP + H+ + malonyl-CoA + phosphate in the mitochondrion. acetyl-Coa carboxylase (EC 6.3.4.14, 6.4.1.2), encoded by HFA1. KEGG R00742; MetaNetX MNXR95219.
- acetyl-CoA + H2O => acetate + CoA + H+ in the mitochondrion. acetyl-CoA hydrolase (EC 3.1.2.1), encoded by ACH1. KEGG R00227; MetaNetX MNXR95363.
- acetate + succinyl-CoA <=> acetyl-CoA + succinate in the mitochondrion. succinyl-CoA:acetate CoA transferase (EC 3.1.2.1), encoded by ACH1. MetaNetX MNXR104636.
- 2-oxoglutarate + acetyl-CoA + H2O => CoA + H+ + homocitrate in the mitochondrion. homocitrate synthase (EC 2.3.3.14), encoded by LYS21 or LYS20. MetaNetX MNXR106445.
- acetaldehyde + H2O + NADP(+) => acetate + 2 H+ + NADPH in the mitochondrion. aldehyde dehydrogenase (acetylaldehyde, NADP) (EC 1.2.1.5), encoded by ALD5 or ALD4. KEGG R00711; MetaNetX MNXR95750.
- H2O + indol-3-ylacetaldehyde + NAD => 2 H+ + indole-3-acetate + NADH in the mitochondrion. aldehyde dehydrogenase (indole-3-acetaldehyde, NAD) (EC 1.2.1.5), encoded by ALD4. KEGG R02678; MetaNetX MNXR95744.
- H2O + indol-3-ylacetaldehyde + NADP(+) => 2 H+ + indole-3-acetate + NADPH in the mitochondrion. aldehyde dehydrogenase (indole-3-acetaldehyde, NADP) (EC 1.2.1.5), encoded by ALD5 or ALD4. MetaNetX MNXR95746.
- 4-aminobutanal + H2O + NAD => gamma-aminobutyrate + 2 H+ + NADH in the mitochondrion. Aminobutyraldehyde dehydrogenase (EC 1.2.1.5), encoded by ALD4. KEGG R02549; MetaNetX MNXR95191.
- fumarate + H2O <=> (S)-malate in the mitochondrion. fumarase (EC 4.2.1.2), encoded by FUM1. KEGG R01082; MetaNetX MNXR99705.
- (S)-malate + NAD <=> H+ + NADH + oxaloacetate in the mitochondrion. malate dehydrogenase (EC 1.1.1.37), encoded by MDH1. KEGG R00342; MetaNetX MNXR101439.
- (S)-malate + NAD => CO2 + NADH + pyruvate in the mitochondrion. malic enzyme (NAD) (EC 1.1.1.38), encoded by MAE1. KEGG R00214; MetaNetX MNXR101446.
- (S)-malate + NADP(+) => CO2 + NADPH + pyruvate in the mitochondrion. malic enzyme (NADP) (EC 1.1.1.38), encoded by MAE1. KEGG R00214; MetaNetX MNXR101446.
- fumarate + H2O <=> (S)-malate in the cytoplasm. fumarase, cytoplasmic (EC 4.2.1.2), encoded by FUM1. KEGG R01082; MetaNetX MNXR99705.
- L-glycine + NAD + THF => 5,10-methylenetetrahydrofolate + ammonium + CO2 + NADH in the mitochondrion. glycine cleavage system (EC 1.4.4.2, 1.8.1.4, 2.1.2.10), encoded by GCV3 and GCV1 and LPD1 and GCV2.
- (R)-S-lactoylglutathione + H2O => (R)-lactate + glutathione + H+ in the mitochondrion. hydroxyacylglutathione hydrolase (EC 3.1.2.6), encoded by GLO4. KEGG R01736; MetaNetX MNXR100353.
- (R)-lactate + 2 ferricytochrome c => 2 ferrocytochrome c + pyruvate in the mitochondrion. (R)-lactate:ferricytochrome-c 2-oxidoreductase (EC 1.1.2.4, 1.1.99.-), encoded by (DLD2 and CYC7) or (DLD2 and CYC1). KEGG R00197; MetaNetX MNXR106428.
- H+ + methylglyoxal + NADPH => (S)-lactaldehyde + NADP(+) in the cytoplasm. L-lactaldehyde:NADP+ 1-oxidoreductase (EC 1.1.1.-, 1.1.1.21, 1.1.1.265, 1.1.1.283), encoded by GRE3 or GRE2. KEGG R02260; MetaNetX MNXR101010.
- acetaldehyde + H2O + NADP(+) => acetate + 2 H+ + NADPH in the cytoplasm. aldehyde dehydrogenase (acetaldehyde, NADP) (EC 1.2.1.4), encoded by ALD6. KEGG R00711; MetaNetX MNXR95750.
- acetate + ATP + CoA => acetyl-CoA + AMP + diphosphate in the cytoplasm. acetyl-CoA synthetase (EC 6.2.1.1), encoded by ACS1 or ACS2. KEGG R00235; MetaNetX MNXR95413.
- 3-methyl-2-oxobutanoate + acetyl-CoA + H2O => 2-isopropylmalate + CoA + H+ in the cytoplasm. 2-isopropylmalate synthase (EC 2.3.3.13), encoded by LEU4 or LEU9. KEGG R01213; MetaNetX MNXR100879.
- 2 acetyl-CoA <=> acetoacetyl-CoA + CoA in the cytoplasm. acetyl-CoA C-acetyltransferase (EC 2.3.1.9), encoded by ERG10. MetaNetX MNXR95194.
- acetyl-CoA + ATP + bicarbonate => ADP + H+ + malonyl-CoA + phosphate in the cytoplasm. acetyl-CoA carboxylase, reaction (EC 6.3.4.14), encoded by BPL1 and ACC1. KEGG R00742; MetaNetX MNXR95219.
- acetyl-CoA + glyoxylate + H2O => (S)-malate + CoA + H+ in the cytoplasm. malate synthase (EC 2.3.3.9), encoded by DAL7 or MLS1. KEGG R00472; MetaNetX MNXR101347.
- H2O + indol-3-ylacetaldehyde + NADP(+) => 2 H+ + indole-3-acetate + NADPH in the cytoplasm. aldehyde dehydrogenase (indole-3-acetaldehyde, NADP) (EC 1.2.1.4), encoded by ALD6. MetaNetX MNXR95746.
- acetyl-CoA + glyoxylate + H2O => (S)-malate + CoA + H+ in the peroxisome. malate synthase (EC 2.3.3.9), encoded by MLS1. KEGG R00472; MetaNetX MNXR101347.
- (S)-malate + NAD <=> H+ + NADH + oxaloacetate in the peroxisome. malate dehydrogenase, peroxisomal (EC 1.1.1.37), encoded by MDH3. KEGG R00342; MetaNetX MNXR101439.
- 5,10-methenyl-THF + H2O => 5-formyltetrahydrofolic acid + H+ in the mitochondrion. tetrahydrofolate aminomethyltransferase (EC 1.4.4.2, 1.8.1.4, 2.1.2.10), encoded by GCV3 and GCV1 and LPD1 and GCV2. MetaNetX MNXR99614.
- H+ + L-glycine + lipoamide => CO2 + S(8)-aminomethyldihydrolipoamide in the mitochondrion. glycine-cleavage complex (lipoamide) (EC 1.4.4.2, 1.8.1.4, 2.1.2.10), encoded by GCV3 and GCV1 and LPD1 and GCV2. MetaNetX MNXR100065.
- S(8)-aminomethyldihydrolipoamide + THF => 5,10-methylenetetrahydrofolate + ammonium + dihydrolipoamide in the mitochondrion. glycine-cleavage system (lipoamide) (EC 1.4.4.2, 1.8.1.4, 2.1.2.10), encoded by GCV3 and GCV1 and LPD1 and GCV2.
- dihydrolipoamide + NAD => H+ + lipoamide + NADH in the mitochondrion. glycine-cleavage complex (lipoamide) (EC 1.2.4.2, 1.4.4.2, 1.8.1.4, 2.1.2.10, 2.3.1.61), encoded by (GCV3 and GCV1 and LPD1 and GCV2) or (KGD2 and LPD1 and KGD1). KEGG R01698; MetaNetX MNXR100066.
- 2-oxoglutarate + H+ + lipoamide => CO2 + S(8)-succinyldihydrolipoamide in the mitochondrion. oxoglutarate dehydrogenase (lipoamide) (EC 1.2.4.2, 1.8.1.4, 2.3.1.61), encoded by KGD2 and LPD1 and KGD1. MetaNetX MNXR95657.
- CoA + S(8)-succinyldihydrolipoamide => dihydrolipoamide + succinyl-CoA in the mitochondrion. oxoglutarate dehydrogenase (dihydrolipoamide S-succinyltransferase) (EC 1.2.4.2, 1.8.1.4, 2.3.1.61), encoded by KGD2 and LPD1 and KGD1. MetaNetX MNXR95656.
- H+ + L-glycine + lipoylprotein => CO2 + S(8)-aminomethyldihydrolipoylprotein in the mitochondrion. glycine-cleavage complex (lipoylprotein) (EC 1.4.4.2, 1.8.1.4, 2.1.2.10), encoded by GCV3 and GCV1 and LPD1 and GCV2. KEGG R03425; MetaNetX MNXR100067.
- S(8)-aminomethyldihydrolipoylprotein + THF => 5,10-methylenetetrahydrofolate + ammonium + dihydrolipoylprotein in the mitochondrion. glycine-cleavage complex (lipoylprotein) (EC 1.4.4.2, 1.8.1.4, 2.1.2.10), encoded by GCV3 and GCV1 and LPD1 and GCV2.
- dihydrolipoylprotein + NAD => H+ + lipoylprotein + NADH in the mitochondrion. glycine-cleavage complex (lipoylprotein) (EC 1.4.4.2, 1.8.1.4, 2.1.2.10), encoded by GCV3 and GCV1 and LPD1 and GCV2. KEGG R03815; MetaNetX MNXR100069.

Genes: DLD1, CYC7, CYC1, DLD3, DLD2, CYB2, LEU4, LEU9, ERG10, HFA1, BPL1, ACC1, ACH1, ACS1, ACS2, ALD6, ALD4, ALD5, FUM1, GCV3, GCV1, LPD1, GCV2, KGD2, KGD1, LYS21, LYS20, GLO4, GRE3, GRE2, MDH1, MDH2, MDH3, DAL7, MLS1, MAE1, PCK1, ZYRO0C04818g, PYC1, CDC19, PYK2

Subsystem: Pyruvate metabolism